Organism: Actinotalea ferrariae CF5-4. Proteins placed by automatic annotation (unreviewed entries).

Sub-pathway: acetyl-CoA from acetate
Step 1 of 2: acetate kinase (EC 2.7.2.1). Genes: ackA (N866_06540, A0A021VU88)
  acetate + ATP = acetyl phosphate + ADP [RHEA:11352]
Step 2 of 2: phosphate acetyltransferase (EC 2.3.1.8). Genes: N866_06535 (A0A021W037)
  acetyl-CoA + phosphate = acetyl phosphate + CoA [RHEA:19521]

Pathway: acetyl-CoA biosynthesis (metabolic intermediate biosynthesis) in Actinotalea ferrariae CF5-4.
